# C5-Branched dibasic acid metabolism - Desulfoscipio sp. L
KEGG pathway desl00660
Organism: Desulfoscipio sp. L (Prokaryotes > Bacteria > Clostridia > Desulfoscipio)
Derived from the reference map by orthology, which does not show that the pathway is active here.
Only part of this genome's gene assignments is listed here.
Class: Metabolism > Carbohydrate metabolism

Reactions
Itaconate <=> Itaconyl-CoA. ATP + Itaconate + CoA <=> ADP + Orthophosphate + Itaconyl-CoA (R02404, EC 6.2.1.5). Catalysed by succinyl-CoA synthetase alpha subunit: sucD (ABDB91_07390).
